Nitrate reduction (assimilation) in Catenovulum maritimum

Class: Nitrogen metabolism. Proteins placed by automatic annotation (unreviewed entries).

Other members. Genes: XM47_07660 (A0A0J8JLY4)
